Organism: Pseudescherichia vulneris NBRC 102420. Proteins placed by automatic annotation (unreviewed entries).

Other members. Genes: mdoC (EV102420_15_00170, A0A090V2U0), mdoH (EV102420_15_00190, A0A090V4T6), mdoD (EV102420_09_00940, A0A090VSG3), mdoG (EV102420_15_00180, A0A090VVB4)

Pathway: osmoregulated periplasmic glucan (OPG) biosynthesis (glycan metabolism) in Pseudescherichia vulneris NBRC 102420.
